Coenzyme F0 biosynthesis in Afipia carboxidovorans OM5

Class: Cofactor biosynthesis. Proteins placed by automatic annotation (unreviewed entries).

Member: 5-amino-6-(D-ribitylamino)uracil--L-tyrosine 4-hydroxyphenyl transferase (EC 2.5.1.147); 7,8-didemethyl-8-hydroxy-5-deazariboflavin synthase (EC 4.3.1.32). Genes: fbiC (OCA5_c29510, B6JBS6)
  5-amino-6-(D-ribitylamino)uracil + L-tyrosine + S-adenosyl-L-methionine = 5-amino-5-(4-hydroxybenzyl)-6-(D-ribitylimino)-5,6-dihydrouracil + 2-iminoacetate + 5'-deoxyadenosine + L-methionine + H(+) [RHEA:55200]
  5-amino-5-(4-hydroxybenzyl)-6-(D-ribitylimino)-5,6-dihydrouracil + S-adenosyl-L-methionine = 7,8-didemethyl-8-hydroxy-5-deazariboflavin + 5'-deoxyadenosine + L-methionine + NH4(+) + H(+) [RHEA:55204]
